# Vesicle trafficking > endocytic trafficking > ESCRT-mediated sorting

Organism: Solanum tuberosum
Source: MapMan bin assignment (PLAZA 5.0)

Vesicle trafficking > endocytic trafficking > ESCRT-mediated sorting > ESCRT-I complex (9):
LOC102580820, LOC102587158, LOC102588962, LOC102591419, LOC102591836, LOC102593614, LOC102598633, LOC102601485, LOC107061547

Vesicle trafficking > endocytic trafficking > ESCRT-mediated sorting > ESCRT-II complex (4):
- LOC102584623 (vacuolar protein sorting-associated protein 25)
- LOC102591468 (vacuolar protein sorting-associated protein 22 homolog 1)
- LOC102594130 (vacuolar protein sorting-associated protein 25-like)
- LOC102599588 (vacuolar protein sorting-associated protein 36)

Vesicle trafficking > endocytic trafficking > ESCRT-mediated sorting > ESCRT-III complex (19):
- LOC102585470 (charged multivesicular body protein 5-like)
- LOC102605585 (protein FREE1)
- LOC102591547 (vacuolar protein sorting-associated protein 24 homolog 1-like)
- PGSC0003DMG400021197
- PGSC0003DMG400014701
- LOC102586445 (protein FREE1-like)
- PGSC0003DMG400013827
- LOC102600420 (protein FREE1-like)
- LOC102581914 (vacuolar protein sorting-associated protein 32 homolog 2-like)
- LOC102586046 (vacuolar protein sorting-associated protein 2 homolog 3-like)
- LOC102578965 (charged multivesicular body protein 5-like)
- LOC102595344 (vacuolar protein sorting-associated protein 2 homolog 1)
- LOC102590205 (ESCRT-related protein CHMP1B-like)
- LOC102604550 (vacuolar protein sorting-associated protein 32 homolog 2)
- LOC102580506 (probable DNA-directed RNA polymerase subunit delta)
- LOC102599161 (vacuolar protein sorting-associated protein 24 homolog 1-like)
- PGSC0003DMG400008614
- LOC102583560 (ESCRT-related protein CHMP1A)
- LOC102596846 (ESCRT-related protein CHMP1A)

Vesicle trafficking > endocytic trafficking > ESCRT-mediated sorting > VPS4-VTA1 ESCRT-disassembly complex (3):
- LOC102588422 (protein SUPPRESSOR OF K(+) TRANSPORT GROWTH DEFECT 1-like)
- LOC102599038 (protein HOMOLOG OF MAMMALIAN LYST-INTERACTING PROTEIN 5)
- LOC102603396 (protein SUPPRESSOR OF K(+) TRANSPORT GROWTH DEFECT 1-like)

Vesicle trafficking > endocytic trafficking > ESCRT-mediated sorting > ESCRT-regulatory factor (ISTL) (12):
LOC102604927 LOC102602559 LOC102592415 PGSC0003DMG400042397 LOC102584459 PGSC0003DMG400018353 PGSC0003DMG400007812 PPS5 LOC102584536 PGSC0003DMG400012427 LOC102599934 PGSC0003DMG402008605

Identifier: 22.4.1
Parent bin: Vesicle trafficking > endocytic trafficking
Child terms with annotated genes: Vesicle trafficking > endocytic trafficking > ESCRT-mediated sorting > ESCRT-I complex (9); Vesicle trafficking > endocytic trafficking > ESCRT-mediated sorting > ESCRT-II complex (4); Vesicle trafficking > endocytic trafficking > ESCRT-mediated sorting > ESCRT-III complex (19); Vesicle trafficking > endocytic trafficking > ESCRT-mediated sorting > VPS4-VTA1 ESCRT-disassembly complex (3); Vesicle trafficking > endocytic trafficking > ESCRT-mediated sorting > ESCRT-regulatory factor (ISTL) (12)
